Regulon: LOC107421189 targets
Species: Ziziphus jujuba
Database: PlantRegMap
Product: transcription factor HY5
Method: promoter scan with the factor's binding motif, no further support

Genes with the motif in their promoter (729):
LOC107403254, LOC107403267, LOC107403312, LOC107403330, LOC107403341, LOC107403433, LOC107403436, LOC107403542, LOC107403602, LOC107403623, LOC107403633, LOC107403657, LOC107403983, LOC107404007, LOC107404132, LOC107404201, LOC107404218, LOC107404250, LOC107404406, LOC107404504, LOC107404512, LOC107404564, LOC107404627, LOC107404632, LOC107404719,
LOC107404738, LOC107404747, LOC107404829, LOC107404833, LOC107404835, LOC107404909, LOC107404940, LOC107405018, LOC107405109, LOC107405120, LOC107405139, LOC107405252, LOC107405263, LOC107405329, LOC107405341, LOC107405361, LOC107405363, LOC107405384, LOC107405395, LOC107405406, LOC107405422, LOC107405424, LOC107405458, LOC107405685, LOC107405689,
LOC107405701, LOC107405702, LOC107405703, LOC107405787, LOC107405833, LOC107405892, LOC107405893, LOC107406027, LOC107406041, LOC107406052, LOC107406063, LOC107406091, LOC107406254, LOC107406276, LOC107406305, LOC107406307, LOC107406350, LOC107406356, LOC107406416, LOC107406483, LOC107406558, LOC107406614, LOC107406702, LOC107406746, LOC107406806,
LOC107406832, LOC107406835, LOC107406840, LOC107406845, LOC107406866, LOC107407082, LOC107407184, LOC107407211, LOC107407244, LOC107407247, LOC107407414, LOC107407425, LOC107407452, LOC107407620, LOC107407624, LOC107407684, LOC107407748, LOC107407764, LOC107407768, LOC107407894, LOC107407908, LOC107407916, LOC107407952, LOC107407971, LOC107407972,
LOC107407983, LOC107408040, LOC107408060, LOC107408114, LOC107408164, LOC107408180, LOC107408226, LOC107408227, LOC107408251, LOC107408263, LOC107408264, LOC107408270, LOC107408296, LOC107408304, LOC107408385, LOC107408470, LOC107408481, LOC107408553, LOC107408603, LOC107408650, LOC107408684, LOC107408702, LOC107408704, LOC107408745, LOC107408762,
LOC107408825, LOC107408826, LOC107408888, LOC107408932, LOC107408973, LOC107409003, LOC107409068, LOC107409080, LOC107409082, LOC107409145, LOC107409187, LOC107409243, LOC107409273, LOC107409340, LOC107409387, LOC107409399, LOC107409486, LOC107409543, LOC107409941, LOC107410048, LOC107410103, LOC107410124, LOC107410172, LOC107410309, LOC107410333,
LOC107410341, LOC107410345, LOC107410346, LOC107410361, LOC107410456, LOC107410475, LOC107410526, LOC107410539, LOC107410540, LOC107410601, LOC107410610, LOC107410629, LOC107410708, LOC107410751, LOC107410766, LOC107410771, LOC107410815, LOC107410824, LOC107410916, LOC107410941, LOC107410958, LOC107410990, LOC107411065, LOC107411079, LOC107411111,
LOC107411131, LOC107411135, LOC107411225, LOC107411227, LOC107411264, LOC107411342, LOC107411363, LOC107411425, LOC107411426, LOC107411487, LOC107411488, LOC107411495, LOC107411509, LOC107411533, LOC107411536, LOC107411595, LOC107411607, LOC107411675, LOC107411779, LOC107411913, LOC107411934, LOC107411988, LOC107412000, LOC107412025, LOC107412057,
LOC107412075, LOC107412088, LOC107412206, LOC107412322, LOC107412360, LOC107412445, LOC107412471, LOC107412496, LOC107412549, LOC107412552, LOC107412577, LOC107412615, LOC107412638, LOC107412683, LOC107412693, LOC107412777, LOC107412782, LOC107412799, LOC107412875, LOC107412916, LOC107412960, LOC107413072, LOC107413203, LOC107413210, LOC107413302,
LOC107413335, LOC107413426, LOC107413494, LOC107413534, LOC107413575, LOC107413584, LOC107413623, LOC107413638, LOC107413715, LOC107413835, LOC107413942, LOC107414065, LOC107414069, LOC107414174, LOC107414194, LOC107414248, LOC107414272, LOC107414308, LOC107414379, LOC107414403, LOC107414406, LOC107414454, LOC107414579, LOC107414584, LOC107414587,
LOC107414592, LOC107414609, LOC107414616, LOC107414638, LOC107414649, LOC107414765, LOC107414775, LOC107414777, LOC107414782, LOC107414800, LOC107414820, LOC107414826, LOC107414886, LOC107414944, LOC107414997, LOC107415012, LOC107415031, LOC107415058, LOC107415090, LOC107415158, LOC107415188, LOC107415190, LOC107415265, LOC107415267, LOC107415271,
LOC107415278, LOC107415289, LOC107415321, LOC107415323, LOC107415446, LOC107415473, LOC107415687, LOC107415793, LOC107415798, LOC107415916, LOC107415926, LOC107415927, LOC107415994, LOC107416050, LOC107416176, LOC107416186, LOC107416232, LOC107416388, LOC107416435, LOC107416559, LOC107416668, LOC107416707, LOC107416853, LOC107416878, LOC107416966,
LOC107417007, LOC107417022, LOC107417062, LOC107417135, LOC107417186, LOC107417301, LOC107417357, LOC107417437, LOC107417548, LOC107417578, LOC107417593, LOC107417637, LOC107417654, LOC107417670, LOC107417673, LOC107417696, LOC107417705, LOC107417718, LOC107417782, LOC107417790, LOC107417882, LOC107417909, LOC107417910, LOC107417977, LOC107417998,
LOC107418019, LOC107418028, LOC107418033, LOC107418054, LOC107418057, LOC107418058, LOC107418070, LOC107418078, LOC107418096, LOC107418122, LOC107418213, LOC107418274, LOC107418314, LOC107418321, LOC107418446, LOC107418447, LOC107418503, LOC107418533, LOC107418574, LOC107418623, LOC107418670, LOC107418711, LOC107418782, LOC107418853, LOC107418861,
LOC107418935, LOC107419016, LOC107419054, LOC107419062, LOC107419203, LOC107419236, LOC107419307, LOC107419327, LOC107419367, LOC107419478, LOC107419486, LOC107419487, LOC107419488, LOC107419501, LOC107419545, LOC107419582, LOC107419730, LOC107419779, LOC107419817, LOC107419821, LOC107419847, LOC107419866, LOC107419892, LOC107419897, LOC107419929,
LOC107419930, LOC107419932, LOC107419960, LOC107419962, LOC107419983, LOC107419994, LOC107420056, LOC107420081, LOC107420114, LOC107420135, LOC107420172, LOC107420222, LOC107420358, LOC107420399, LOC107420424, LOC107420470, LOC107420491, LOC107420513, LOC107420546, LOC107420570, LOC107420577, LOC107420588, LOC107420604, LOC107420627, LOC107420749,
LOC107420889, LOC107420928, LOC107421006, LOC107421008, LOC107421013, LOC107421017, LOC107421021, LOC107421028, LOC107421053, LOC107421054, LOC107421068, LOC107421115, LOC107421138, LOC107421159, LOC107421222, LOC107421247, LOC107421318, LOC107421414, LOC107421416, LOC107421506, LOC107421599, LOC107421611, LOC107421770, LOC107421842, LOC107421916,
LOC107421934, LOC107421964, LOC107422094, LOC107422212, LOC107422214, LOC107422318, LOC107422351, LOC107422449, LOC107422454, LOC107422502, LOC107422513, LOC107422634, LOC107422682, LOC107422699, LOC107422786, LOC107422932, LOC107423024, LOC107423039, LOC107423051, LOC107423088, LOC107423149, LOC107423172, LOC107423187, LOC107423190, LOC107423264,
LOC107423425, LOC107423441, LOC107423467, LOC107423503, LOC107423573, LOC107423711, LOC107423712, LOC107423722, LOC107423738, LOC107423793, LOC107423800, LOC107423835, LOC107423837, LOC107423850, LOC107423872, LOC107423887, LOC107423924, LOC107423968, LOC107423978, LOC107424015, LOC107424025, LOC107424043, LOC107424083, LOC107424087, LOC107424176,
LOC107424206, LOC107424241, LOC107424353, LOC107424538, LOC107424545, LOC107424549, LOC107424567, LOC107424604, LOC107424668, LOC107424686, LOC107424853, LOC107424870, LOC107424872, LOC107424933, LOC107425049, LOC107425172, LOC107425291, LOC107425404, LOC107425506, LOC107425679, LOC107425680, LOC107425770, LOC107425771, LOC107425781, LOC107425838,
LOC107425847, LOC107425850, LOC107425852, LOC107425958, LOC107425969, LOC107425987, LOC107426056, LOC107426143, LOC107426182, LOC107426192, LOC107426216, LOC107426297, LOC107426298, LOC107426318, LOC107426352, LOC107426382, LOC107426536, LOC107426598, LOC107426602, LOC107426608, LOC107426611, LOC107426624, LOC107426644, LOC107426855, LOC107426917,
LOC107426988, LOC107427263, LOC107427355, LOC107427363, LOC107427380, LOC107427487, LOC107427558, LOC107427583, LOC107427727, LOC107427880, LOC107427923, LOC107427926, LOC107428015, LOC107428139, LOC107428204, LOC107428215, LOC107428277, LOC107428320, LOC107428389, LOC107428468, LOC107428501, LOC107428505, LOC107428511, LOC107428518, LOC107428567,
LOC107428617, LOC107428664, LOC107428666, LOC107428705, LOC107428720, LOC107428725, LOC107428840, LOC107429008, LOC107429018, LOC107429067, LOC107429111, LOC107429125, LOC107429196, LOC107429199, LOC107429208, LOC107429231, LOC107429276, LOC107429292, LOC107429308, LOC107429357, LOC107429368, LOC107429407, LOC107429413, LOC107429421, LOC107429429,
LOC107429435, LOC107429572, LOC107429573, LOC107429592, LOC107429594, LOC107429603, LOC107429605, LOC107429607, LOC107429772, LOC107429822, LOC107429853, LOC107429950, LOC107429992, LOC107430037, LOC107430076, LOC107430149, LOC107430155, LOC107430159, LOC107430180, LOC107430193, LOC107430202, LOC107430205, LOC107430279, LOC107430366, LOC107430407,
LOC107430412, LOC107430425, LOC107430433, LOC107430482, LOC107430503, LOC107430602, LOC107430605, LOC107430625, LOC107430863, LOC107430929, LOC107430963, LOC107430975, LOC107430981, LOC107431069, LOC107431092, LOC107431106, LOC107431116, LOC107431250, LOC107431305, LOC107431314, LOC107431361, LOC107431425, LOC107431486, LOC107431636, LOC107431699,
LOC107431710, LOC107431799, LOC107431807, LOC107431900, LOC107431943, LOC107431964, LOC107432104, LOC107432107, LOC107432108, LOC107432113, LOC107432176, LOC107432206, LOC107432220, LOC107432221, LOC107432241, LOC107432342, LOC107432354, LOC107432445, LOC107432448, LOC107432512, LOC107432555, LOC107432557, LOC107432654, LOC107432680, LOC107432782,
LOC107432796, LOC107432801, LOC107432917, LOC107432922, LOC107433049, LOC107433062, LOC107433111, LOC107433165, LOC107433167, LOC107433171, LOC107433252, LOC107433358, LOC107433455, LOC107433507, LOC107433518, LOC107433556, LOC107433559, LOC107433614, LOC107433710, LOC107433712, LOC107433739, LOC107433815, LOC107433816, LOC107433818, LOC107433820,
LOC107433868, LOC107433887, LOC107433951, LOC107433983, LOC107434009, LOC107434029, LOC107434156, LOC107434172, LOC107434242, LOC107434243, LOC107434359, LOC107434371, LOC107434432, LOC107434438, LOC107434440, LOC107434457, LOC107434544, LOC107434659, LOC107434669, LOC107434682, LOC107434842, LOC107434861, LOC107434878, LOC107434964, LOC107434990,
LOC107435062, LOC107435145, LOC107435175, LOC107435178, LOC107435190, LOC107435194, LOC107435266, LOC107435304, LOC107435316, LOC107435336, LOC107435430, LOC107435453, LOC107435482, LOC107435558, LOC107435562, LOC107435563, LOC107435592, LOC107435609, LOC107435673, LOC107435869, LOC107435873, LOC107435880, LOC107435906, LOC107435947, LOC107435981,
LOC107435991, TRNAA-CGC, TRNAQ-UUG, TRNAR-ACG
